Protoheme biosynthesis in Pedobacter chinensis

Class: Porphyrin-containing compound metabolism. Proteins placed by automatic annotation (unreviewed entries).

Sub-pathway: protoheme from protoporphyrin-IX
Step 1 of 1: protoporphyrin ferrochelatase (EC 4.98.1.1); coproporphyrin ferrochelatase (EC 4.99.1.9). Genes: hemH (DU508_18840, A0A369PXR3)
  heme b + 2 H(+) = protoporphyrin IX + Fe(2+) [RHEA:22584]
  Fe-coproporphyrin III + 2 H(+) = coproporphyrin III + Fe(2+) [RHEA:49572]
